# L484_001635 targets

Organism: Morus notabilis
Source: PlantRegMap
Method: promoter scan with the factor's binding motif, no further support

Genes with the motif in their promoter (215):
L484_002496, L484_020144, L484_001163, L484_022032, L484_013229, L484_024799, L484_006001, L484_014065, L484_012339, L484_021256, L484_002338, L484_008200, L484_019927, L484_003206, L484_000898, L484_013621, L484_015801, L484_008199, L484_020013, L484_019201, L484_020516, L484_018816, L484_022609, L484_022724, L484_016378,
L484_024037, L484_014252, L484_002108, L484_027064, L484_019740, L484_025813, L484_006390, L484_017045, L484_000274, L484_010254, L484_024029, L484_006710, L484_018639, L484_022335, L484_001447, L484_010161, L484_012911, L484_018021, L484_001772, L484_020579, L484_021580, L484_010729, L484_023180, L484_015846, L484_020322,
L484_023671, L484_021325, Receptor-like, L484_000822, L484_008353, L484_023784, L484_014613, L484_008472, L484_008950, L484_021934, L484_001223, L484_010885, L484_008196, L484_015182, L484_006476, L484_022048, L484_005217, L484_001625, L484_022006, L484_003700, L484_004638, L484_025903, L484_027776, L484_015292, L484_010511,
L484_011210, L484_027101, L484_015391, L484_014127, L484_004896, L484_024748, L484_004382, L484_000085, L484_003251, L484_020090, L484_002774, L484_021983, L484_018964, L484_023582, L484_002493, L484_020571, L484_001407, L484_004967, L484_011335, L484_026669, L484_027321, L484_008377, L484_026872, L484_024880, L484_007997,
L484_014561, L484_020030, L484_008350, L484_019755, L484_002740, L484_009065, L484_010917, L484_023574, L484_027502, L484_026634, L484_024521, L484_026125, L484_000679, L484_002456, L484_017826, L484_013196, L484_000905, L484_015802, L484_003299, L484_023140, L484_007576, L484_007575, L484_017341, L484_021800, L484_018664,
L484_011103, L484_000664, L484_026161, L484_018937, L484_021835, L484_006321, L484_020529, L484_000311, L484_007146, L484_026037, L484_023350, L484_006118, L484_009246, L484_020697, L484_013741, L484_007459, L484_016331, L484_018156, L484_003657, L484_021799, L484_011668, D-3-phosphoglycerate, L484_010959, L484_001077, L484_011394,
L484_013714, L484_009585, L484_020010, L484_009157, L484_006997, L484_012910, L484_025921, L484_023024, L484_004034, L484_012828, L484_005620, L484_001258, L484_023455, L484_027907, L484_027777, L484_024000, L484_021801, L484_019781, L484_021549, L484_015907, L484_013980, L484_005209, L484_027189, L484_021722, L484_006277,
L484_000607, L484_005218, L484_006750, L484_003689, L484_023064, L484_019868, L484_024128, L484_022692, L484_008596, L484_010865, L484_007702, L484_017486, L484_021938, L484_010430, L484_006982, L484_000288, L484_019419, L484_010884, L484_027367, L484_010627, L484_022227, Putative, L484_003728, L484_024855, L484_018933,
L484_015800, L484_004434, L484_020324, L484_026575, L484_008626, L484_022723, L484_020393, L484_004027, Exocyst, L484_014300, L484_001671, L484_005937, L484_004701, L484_012382, L484_021025
